Organism: Slackia piriformis YIT 12062. Proteins placed by automatic annotation (unreviewed entries).

Sub-pathway: dimethylallyl diphosphate from (2E)-4-hydroxy-3-methylbutenyl diphosphate
Step 1 of 1: 4-hydroxy-3-methylbut-2-enyl diphosphate reductase (EC 1.17.7.4). Genes: ispH (HMPREF9451_00823, K0YLK7)
  dimethylallyl diphosphate + 2 oxidized [2Fe-2S]-[ferredoxin] + H2O = (2E)-4-hydroxy-3-methylbut-2-enyl diphosphate + 2 reduced [2Fe-2S]-[ferredoxin] + 2 H(+) [RHEA:24825]
  isopentenyl diphosphate + 2 oxidized [2Fe-2S]-[ferredoxin] + H2O = (2E)-4-hydroxy-3-methylbut-2-enyl diphosphate + 2 reduced [2Fe-2S]-[ferredoxin] + 2 H(+) [RHEA:24488]

Pathway: dimethylallyl diphosphate biosynthesis (isoprenoid biosynthesis) in Slackia piriformis YIT 12062.
